Organism: Megasphaera micronuciformis F0359. Proteins placed by automatic annotation (unreviewed entries).

Sub-pathway: 3-deoxy-D-manno-octulosonate from D-ribulose 5-phosphate
Step 2 of 3: 3-deoxy-8-phosphooctulonate synthase (EC 2.5.1.55). Genes: kdsA (HMPREF9429_00212, E2Z9V6)
  D-arabinose 5-phosphate + phosphoenolpyruvate + H2O = 3-deoxy-alpha-D-manno-2-octulosonate-8-phosphate + phosphate [RHEA:14053]

Pathway: 3-deoxy-D-manno-octulosonate biosynthesis (carbohydrate biosynthesis) in Megasphaera micronuciformis F0359.
